# CD151
Organism: Macaca mulatta
Protein name: CD151 antigen

Ligands in cell-cell communication lists:
MMP7: listed by ConnectomeDB2025; inferred from the human pair; PMID 16200075